Organism: Brassica oleracea
Source: PlantRegMap (part 6 of 7)

Genes with the motif in their promoter, continued:
LOC106299722, LOC106325994, LOC106325342, LOC106342187, LOC106301881, LOC106325809, LOC106314017, LOC106344025, LOC106312170, LOC106341603, LOC106319520, LOC106313695, LOC106334672, LOC106324887, LOC106308414, LOC106327166, LOC106329888, LOC106335327, LOC106303826, LOC106342985, LOC106327449, LOC106344082, LOC106302377, LOC106299444, LOC106316842,
LOC106300210, LOC106324520, LOC106328479, LOC106298435, LOC106318731, LOC106307806, LOC106322008, LOC106338697, LOC106334798, LOC106299616, LOC106321854, LOC106333893, LOC106318369, LOC106308271, LOC106295633, LOC106319777, LOC106296827, LOC106296277, LOC106299343, LOC106298278, LOC106296509, LOC106316662, LOC106318415, LOC106301981, LOC106324615,
LOC106292591, LOC106318661, LOC106336808, LOC106312604, LOC106299570, LOC106331630, LOC106312654, LOC106322666, LOC106339803, LOC106320305, LOC106317947, LOC106335573, LOC106335572, LOC106344771, LOC106303334, LOC106307160, LOC106330032, LOC106333938, LOC106323150, LOC106299432, LOC106326692, LOC106328516, LOC106332273, LOC106342140, LOC106314268,
orf106a, LOC106336683, LOC106297973, LOC106343241, LOC106295523, LOC106321116, LOC106342932, LOC106316264, LOC106311693, LOC106342349, LOC106337958, LOC106298865, LOC106328168, LOC106310140, LOC106322556, LOC106333196, LOC106305544, LOC106333133, LOC106326033, LOC106313416, LOC106311368, LOC106318557, LOC106320401, LOC106292980, LOC106292496,
LOC106343605, LOC106341975, LOC106292362, LOC106298898, LOC106336843, LOC106317282, LOC106322840, LOC106322820, LOC106313293, LOC106306849, LOC106327574, LOC106322920, LOC106295814, LOC106306571, LOC106299544, LOC106315805, LOC106293359, LOC106343551, LOC106341236, LOC106295554, LOC106309192, LOC106294578, LOC106334065, LOC106328462, LOC106323208,
LOC106332757, LOC106305904, LOC106292925, LOC106307719, LOC106328553, LOC106333201, LOC106321387, LOC106321847, LOC106299730, LOC106316893, LOC106306841, LOC106319999, LOC106314146, LOC106322497, LOC106294046, LOC106299235, LOC106342809, LOC106334221, LOC106330745, LOC106300138, LOC106293726, LOC106295528, LOC106338933, LOC106294347, LOC106335264,
LOC106319445, LOC106308892, LOC106328794, LOC106315623, LOC106315756, LOC106333832, LOC106310709, LOC106331977, LOC106305945, LOC106311046, LOC106317324, LOC106296296, LOC106308287, LOC106323145, LOC106319487, LOC106314603, LOC106345142, LOC106327044, LOC106295686, LOC106335972, LOC106300556, LOC106337880, LOC106339153, LOC106315316, LOC106306449,
LOC106305628, LOC106301351, LOC106332353, LOC106298783, LOC106329410, LOC106312000, LOC106324602, LOC106334466, LOC106308752, LOC106326428, LOC106342786, LOC106324699, LOC106316732, LOC106318187, LOC106296601, LOC106341935, LOC106318907, LOC106300558, LOC106292733, LOC106336162, LOC106337239, LOC106333995, LOC106344245, LOC106329407, LOC106297712,
LOC106318921, LOC106293906, LOC106306803, LOC106299583, LOC106337651, LOC106343786, LOC106299786, LOC106300410, LOC106319930, LOC106322646, LOC106302190, LOC106334847, LOC106336840, LOC106336897, LOC106324375, LOC106344142, LOC106336705, LOC106295421, LOC106309677, LOC106298772, LOC106310211, LOC106309559, LOC106295948, LOC106344170, LOC106299211,
LOC106292874, LOC106301053, LOC106337486, LOC106334962, LOC106334652, LOC106333706, LOC106339933, LOC106319510, LOC106333703, LOC106318615, LOC106328770, LOC106319592, LOC106317539, LOC106306157, LOC106305162, LOC106306066, LOC106336862, LOC106317899, LOC106342433, LOC106326936, LOC106332590, LOC106339627, LOC106326571, LOC106337110, LOC106308280,
LOC106304014, LOC106324431, LOC106319904, LOC106296243, LOC106338546, LOC106300149, LOC106315096, LOC106337841, LOC106334281, LOC106333643, LOC106326881, LOC106321070, LOC106340916, LOC106330967, LOC106315727, LOC106336155, LOC106299287, LOC106322952, LOC106329536, LOC106328569, LOC106300595, LOC106338535, LOC106324555, LOC106319148, LOC106293778,
LOC106320174, LOC106327052, LOC106328063, LOC106325498, LOC106305056, LOC106343593, LOC106302268, LOC106311044, LOC106307185, LOC106301156, LOC106304394, LOC106342767, LOC106332933, LOC106333314, LOC106322724, LOC106325785, LOC106328333, LOC106299212, LOC106310159, LOC106340210, LOC106305317, LOC106335349, LOC106310757, LOC106318586, LOC106312829,
LOC106307023, LOC106315937, LOC106338710, LOC106337826, LOC106294300, LOC106332862, LOC106339675, LOC106307172, LOC106301037, LOC106324931, LOC106307162, LOC106304126, LOC106328160, LOC106324328, LOC106316718, LOC106308712, LOC106307280, LOC106324333, LOC106313079, LOC106326841, LOC106295986, LOC106308286, LOC106323041, LOC106312362, LOC106305825,
LOC106340778, LOC106330298, LOC106308904, LOC106334989, LOC106306644, LOC106333237, LOC106324698, LOC106329956, LOC106324932, LOC106344242, LOC106321009, LOC106339658, LOC106334682, LOC106299764, LOC106335885, LOC106310458, LOC106340300, LOC106299782, LOC106328762, LOC106324791, LOC106309852, LOC106341653, LOC106320429, LOC106318689, LOC106293014,
LOC106338179, LOC106325434, LOC106298215, LOC106302481, LOC106297055, LOC106305461, LOC106337166, LOC106320203, LOC106303937, LOC106315566, LOC106315582, LOC106318896, LOC106313187, LOC106301833, LOC106306979, LOC106313715, LOC106298385, LOC106344912, LOC106339653, LOC106343560, LOC106297497, LOC106303054, LOC106326650, LOC106338161, LOC106326907,
LOC106343566, LOC106327915, LOC106296955, LOC106299590, LOC106311647, LOC106330065, LOC106334728, LOC106318681, LOC106315350, LOC106340035, LOC106321788, LOC106318833, LOC106320491, LOC106306297, LOC106303057, LOC106293787, LOC106342086, LOC106312190, LOC106341715, LOC106338600, LOC106342143, LOC106306481, LOC106299028, LOC106326885, LOC106326427,
LOC106308270, LOC106333165, LOC106334667, LOC106299257, LOC106321438, LOC106310864, LOC106335597, LOC106343613, LOC106294616, LOC106334714, LOC106325370, LOC106296954, LOC106305881, LOC106313335, LOC106309998, LOC106307374, LOC106310435, LOC106330794, LOC106328859, LOC106318000, LOC106337478, LOC106302180, LOC106328192, LOC106317698, LOC106307665,
LOC106335072, LOC106307845, LOC106335056, LOC106338525, LOC106337254, LOC106312954, LOC106320677, LOC106331608, LOC106318584, LOC106320503, LOC106302838, LOC106326050, LOC106327557, LOC106327565, LOC106322520, LOC106335579, LOC106316310, LOC106325619, LOC106293248, LOC106333971, LOC106302974, LOC106334273, LOC106328900, LOC106337202, LOC106329618,
LOC106319238, LOC106293471, LOC106306536, LOC106294067, LOC106318950, LOC106293090, LOC106311588, LOC106329065, LOC106322709, LOC106296914, LOC106334458, LOC106304926, LOC106342051, LOC106311244, LOC106338023, LOC106319322, LOC106319397, LOC106339339, LOC106340348, LOC106317790, LOC106329228, LOC106305221, LOC106309278, LOC106323011, LOC106304222,
LOC106311360, LOC106296417, LOC106328330, LOC106332549, LOC106318941, LOC106294091, LOC106306130, LOC106341004, LOC106337120, LOC106317275, LOC106321399, LOC106343346, LOC106339281, LOC106308380, LOC106325126, LOC106332150, LOC106294555, LOC106309838, LOC106311083, LOC106335592, LOC106338297, LOC106303568, LOC106322998, LOC106313085, LOC106300785,
LOC106323106, LOC106342459, LOC106344237, LOC106301877, LOC106343788, LOC106309534, LOC106295164, LOC106321037, LOC106313372, LOC106321565, LOC106296958, LOC106309884, LOC106294249, LOC106320381, LOC106342696, LOC106321516, LOC106309628, LOC106312561, LOC106333434, LOC106340128, LOC106334473, LOC106313489, LOC106335074, LOC106334697, LOC106297958,
LOC106340689, LOC106292207, LOC106341470, LOC106341243, LOC106330863, LOC106334187, LOC106306059, LOC106313669, LOC106299847, LOC106325196, LOC106330016, LOC106305393, LOC106303764, LOC106343571, LOC106308249, LOC106318785, LOC106305722, LOC106295782, LOC106306085, LOC106311900, LOC106307253, LOC106292408, LOC106327105, LOC106320294, LOC106318595,
LOC106314285, LOC106292991, LOC106318133, LOC106308020, LOC106294668, LOC106332131, LOC106330376, LOC106343401, LOC106327254, LOC106335835, LOC106342346, LOC106342462, LOC106327739, LOC106332076, LOC106327941, LOC106305536, LOC106323193, LOC106297618, LOC106340875, LOC106298603, LOC106328469, LOC106311895, LOC106335954, LOC106306385, LOC106318878,
LOC106304024, LOC106319044, LOC106297211, LOC106312927, LOC106322084, LOC106331265, LOC106330935, LOC106345095, LOC106311174, LOC106300470, LOC106337574, LOC106321218, LOC106300215, LOC106308615, LOC106332896, LOC106305020, LOC106316311, LOC106338480, LOC106316147, LOC106303841, LOC106344037, LOC106296457, LOC106324484, LOC106310956, LOC106303753,
LOC106300056, LOC106341791, LOC106342054, LOC106332219, LOC106343049, LOC106303950, LOC106295774, LOC106338512, LOC106312944, LOC106325313, LOC106315905, LOC106342077, LOC106312993, LOC106345116, LOC106337386, LOC106341569, LOC106309594, LOC106334629, LOC106316384, LOC106308893, LOC106307870, LOC106314214, LOC106303047, LOC106301860, LOC106292340,
LOC106309507, LOC106312109, LOC106293323, LOC106299032, LOC106318002, LOC106342407, LOC106331330, LOC106343459, LOC106292630, LOC106342168, LOC106328931, LOC106301809, LOC106292631, LOC106335159, LOC106342540, LOC106295456, LOC106334933, LOC106311567, LOC106343106, LOC106325887, LOC106339119, LOC106327175, LOC106305910, LOC106334426, LOC106295865,
LOC106331188, LOC106325038, LOC106298473, LOC106312198, LOC106332521, LOC106334786, LOC106336237, LOC106339872, LOC106336544, LOC106343926, LOC106344366, LOC106327339, LOC106334721, LOC106338960, LOC106321245, LOC106305222, LOC106296852, LOC106305987, LOC106332733, LOC106309994, TRNAL-AAG, LOC106338891, LOC106328384, LOC106322088, LOC106324210,
LOC106342090, LOC106323761, LOC106313516, LOC106292663, LOC106306564, LOC106320190, LOC106341262, LOC106318975, LOC106323506, LOC106296875, LOC106318544, LOC106326890, LOC106325078, LOC106306853, LOC106317708, LOC106326240, LOC106312406, LOC106311899, LOC106333537, LOC106314235, LOC106299503, LOC106330125, LOC106293298, LOC106323119, LOC106293608,
LOC106326550, LOC106319135, LOC106338493, LOC106316625, LOC106336139, LOC106322075, LOC106314497, LOC106340482, LOC106316517, LOC106323012, LOC106313122, LOC106333619, LOC106309826, LOC106294991, LOC106319946, LOC106317887, LOC106320982, LOC106311004, LOC106334588, LOC106319901, LOC106318404, LOC106331512, LOC106325541, LOC106294539, LOC106306256,
LOC106318669, LOC106300742, LOC106301655, LOC106298702, LOC106292552, LOC106320018, LOC106293027, LOC106343789, LOC106298129, LOC106338711, LOC106343013, LOC106341772, LOC106312105, LOC106335710, LOC106303261, LOC106343387, LOC106332863, LOC106299889, LOC106337791, LOC106331317, LOC106300726, LOC106343087, LOC106313097, LOC106339014, LOC106333018,
LOC106297446, LOC106296695, LOC106319970, LOC106331732, LOC106329982, LOC106319995, LOC106293358, LOC106338216, LOC106339357, LOC106336303, LOC106336983, LOC106334625, LOC106334502, LOC106294687, LOC106306444, LOC106294683, LOC106325946, LOC106318302, LOC106316500, LOC106342527, LOC106297702, LOC106294181, LOC106325743, LOC106325060, LOC106335404,
LOC106300308, LOC106342029, LOC106300017, LOC106316400, LOC106328256, LOC106295472, LOC106310840, LOC106305066, LOC106313214, LOC106333613, LOC106331322, LOC106338109, LOC106337783, LOC106298430, LOC106298300, LOC106334860, LOC106293071, LOC106293859, LOC106318397, LOC106297281, LOC106329743, LOC106342248, LOC106295816, LOC106326415, LOC106312576,
LOC106342440, LOC106317165, LOC106343186, LOC106334176, LOC106321375, LOC106320667, LOC106322041, LOC106295911, LOC106311195, LOC106302409, LOC106333307, LOC106304803, LOC106307718, LOC106321165, LOC106327032, LOC106318119, LOC106343533, LOC106316714, LOC106324312, LOC106329937, LOC106309641, LOC106319958, LOC106300074, LOC106310802, LOC106344527,
LOC106309609, LOC106303584, LOC106336959, LOC106313757, LOC106306033, LOC106311438, LOC106343570, LOC106333291, LOC106332860, LOC106310910, LOC106334450, LOC106327775, LOC106328498, LOC106323337, LOC106308148, LOC106342852, LOC106329951, LOC106307103, LOC106318795, LOC106294637, LOC106307044, LOC106298467, LOC106325257, LOC106306952, LOC106339355,
LOC106336664, LOC106341808, LOC106298621, LOC106301793, LOC106335949, LOC106324232, LOC106324735, LOC106341413, LOC106327506, LOC106323287, LOC106326232, LOC106340008, LOC106315324, LOC106311260, LOC106293370, LOC106304681, LOC106329512, LOC106306967, LOC106338441, LOC106324738, LOC106338755, LOC106314521, LOC106297070, LOC106293930, LOC106321503,
LOC106304757, LOC106302020, LOC106332445, LOC106334601, LOC106295849, LOC106310716, LOC106335453, LOC106331403, LOC106293024, LOC106308165, LOC106334891, LOC106336955, LOC106344084, LOC106315501, LOC106343975, LOC106304002, LOC106308021, LOC106296550, LOC106321771, LOC106311649, LOC106344090, LOC106313128, LOC106307062, LOC106332315, LOC106336752,
LOC106304332, LOC106312341, LOC106325708, LOC106296103, LOC106323074, LOC106307269, LOC106309029, LOC106343114, LOC106315784, LOC106313736, LOC106339336, LOC106307175, LOC106326815, LOC106309462, LOC106304970, LOC106335035, LOC106293442, LOC106298345, LOC106342602, LOC106296193, LOC106337628, LOC106293577, LOC106298609, LOC106322849, LOC106295227,
LOC106315404, LOC106322508, LOC106335499, LOC106298272, LOC106315847, LOC106317510, LOC106308390, LOC106306931, LOC106298359, LOC106316496, LOC106336979, LOC106294062, LOC106296907, LOC106327929, LOC106326768, LOC106308117, LOC106305442, LOC106315731, LOC106293284, LOC106335973, LOC106344220, LOC106339231, LOC106307497, LOC106293244, LOC106320965,
LOC106321233, LOC106303510, LOC106344123, LOC106294743, LOC106309470, LOC106309588, LOC106342266, LOC106299411, LOC106315797, LOC106321980, LOC106305584, LOC106335826, LOC106344601, LOC106300720, LOC106312862, LOC106325819, LOC106304685, LOC106300536, LOC106297492, LOC106325433, LOC106306833, LOC106344352, LOC106317946, LOC106334304, LOC106331911,
LOC106299483, LOC106306007, LOC106305329, LOC106304594, LOC106343308, LOC106306561, LOC106327145, LOC106309552, LOC106321566, LOC106332740, LOC106299266, LOC106303509, LOC106331195, LOC106341649, LOC106319479, LOC106304680, LOC106314411, LOC106300245, LOC106331696, LOC106331032, LOC106337260, LOC106313788, LOC106319596, LOC106315509, LOC106320363,
LOC106303443, LOC106293616, LOC106317482, LOC106314363, LOC106331099, LOC106301568, LOC106339602, LOC106306642, LOC106313940, LOC106299781, LOC106325758, LOC106302712, LOC106314537, LOC106327869, LOC106311911, LOC106342637, LOC106334355, LOC106336553, LOC106314808, LOC106310100, LOC106319365, LOC106299434, LOC106326859, LOC106294660, LOC106316180,
LOC106335005, LOC106328428, LOC106327624, LOC106329351, LOC106301865, LOC106317659, LOC106304328, LOC106322970, LOC106326433, LOC106331566, LOC106302615, LOC106307433, LOC106307569, TRNAS-CGA, LOC106344858, LOC106317297, LOC106328083, LOC106308952, LOC106310166, LOC106327959, LOC106298341, LOC106310619, LOC106301943, LOC106320953, LOC106339398,
LOC106334143, LOC106310115, LOC106319855, LOC106326867, LOC106328978, LOC106322887, LOC106292957, LOC106309286, LOC106296409, LOC106296680, LOC106298442, LOC106292831, LOC106323594, LOC106326078, LOC106312527, LOC106326912, LOC106343847, LOC106315500, LOC106296977, LOC106302104, LOC106295553, LOC106313665, LOC106336380, LOC106334284, LOC106333492,
LOC106329616, LOC106333067, LOC106300886, LOC106302031, LOC106332048, LOC106322731, LOC106312793, LOC106300489, LOC106293197, LOC106341275, LOC106326717, LOC106298936, LOC106293590, LOC106306194, LOC106326646, LOC106306189, LOC106325052, LOC106301378, LOC106305188, LOC106322358, LOC106295592, LOC106295190, LOC106309343, LOC106305837, LOC106329000,
LOC106332096, LOC106303551, LOC106313190, LOC106300006, LOC106304039, LOC106319654, LOC106321601, LOC106331657, LOC106304296, LOC106336914, LOC106310604, LOC106309460, LOC106342194, LOC106321560, LOC106311417, LOC106324522, LOC106319405, LOC106292886, LOC106318083, LOC106328177, LOC106312833, LOC106306821, LOC106343245, LOC106311815, LOC106313541,
LOC106330709, LOC106294382, LOC106298403, LOC106342688, LOC106295928, LOC106305627, LOC106340394, LOC106299952, LOC106300048, LOC106338659, LOC106319967, LOC106298227, LOC106340681, LOC106343047, LOC106300772, LOC106327868, LOC106306713, LOC106294304, LOC106341221, LOC106344091, LOC106333432, LOC106310880, LOC106307711, LOC106340507, LOC106304868,
LOC106295813, LOC106326387, LOC106303599, LOC106331149, LOC106340951, LOC106327483, LOC106337135, LOC106337630, LOC106325003, LOC106321079, LOC106327947, LOC106328079, LOC106327681, LOC106341593, LOC106308113, LOC106293754, LOC106312785, LOC106331470, LOC106327846, LOC106342693, LOC106293152, LOC106296630, LOC106323004, LOC106335473, LOC106304777,
LOC106296576, LOC106296327, LOC106292924, LOC106332347, LOC106319752, LOC106342871, LOC106301965, LOC106293057, LOC106323492, LOC106297701, LOC106335375, LOC106326248, LOC106299958, LOC106332004, LOC106323040, LOC106309463, LOC106343305, LOC106333869, LOC106318540, LOC106318282, LOC106331857, LOC106331013, LOC106336183, LOC106315247, LOC106299714,
LOC106303704, LOC106317146, LOC106304729, LOC106334321, LOC106318143, LOC106309893, LOC106342708, LOC106341480, LOC106325421, LOC106316222, LOC106329734, LOC106315110, LOC106310996, LOC106299418, LOC106339640, LOC106320875, LOC106310252, LOC106340639, LOC106326440, LOC106298355, LOC106339805, LOC106335233, LOC106327238, LOC106295077, LOC106301258,
LOC106308871, LOC106300606, LOC106340687, LOC106341972, LOC106327077, LOC106326532, LOC106336240, LOC106334016, LOC106293064, LOC106298431, LOC106334633, LOC106342717, LOC106296154, LOC106343606, LOC106336750, LOC106312231, LOC106302089, LOC106323479, LOC106308950, TRNAS-AGA, LOC106327272, LOC106331646, LOC106332524, LOC106310180, LOC106324964,
LOC106307611, LOC106339338, LOC106339048, LOC106319863, LOC106298059, LOC106323413, LOC106296029, LOC106319528, LOC106340009, LOC106299575, LOC106311318, LOC106292909, LOC106313056, LOC106332369, LOC106306773, LOC106319703, LOC106316054, LOC106343653, LOC106322512, LOC106315843, LOC106312229, LOC106334487, LOC106294537, LOC106321768, LOC106311810,
LOC106313652, LOC106294584, LOC106328751, LOC106304489, LOC106296317, LOC106339351, LOC106313434, LOC106311134, LOC106337565, LOC106328197, LOC106334811, LOC106344008, LOC106309829, LOC106308906, LOC106307508, LOC106295368, LOC106296806, LOC106319200, LOC106296310, LOC106327163, LOC106299997, LOC106316976, LOC106292331, LOC106333957, LOC106327174,
LOC106322435, LOC106337795, LOC106297736, LOC106328037, LOC106300822, LOC106326086, LOC106332835, LOC106313719, LOC106294450, LOC106319959, LOC106317961, LOC106296716, LOC106318252, LOC106339740, LOC106335393, LOC106332449, LOC106335757, LOC106334801, LOC106320880, LOC106329570, LOC106320502, LOC106321121, LOC106308638, LOC106296062, LOC106298565,
LOC106317780, LOC106319355, LOC106330199, LOC106334704, LOC106295479, LOC106331280, LOC106303063, LOC106321191, LOC106335033, LOC106303760, LOC106331547, LOC106341748, LOC106325889, LOC106311393, LOC106310490, LOC106294750, LOC106316537, LOC106331328, LOC106333435, LOC106313946, LOC106327367, LOC106305750, LOC106293076, LOC106304864, LOC106304488,
LOC106297387, LOC106313689, LOC106311272, LOC106339382, LOC106313574, LOC106331556, LOC106310287, LOC106313807, LOC106341100, LOC106343098, LOC106307968, LOC106296520, LOC106328309, LOC106312523, LOC106320434, LOC106331852, LOC106336561, LOC106336010, LOC106307372, LOC106294393, LOC106339068, LOC106311978, LOC106301498, LOC106308942, LOC106343322,
LOC106313121, LOC106321173, LOC106329689, LOC106305498, LOC106294941, LOC106308466, LOC106301056, LOC106303984, LOC106317902, LOC106303366, LOC106297648, LOC106331444, LOC106296036, LOC106315775, LOC106319215, LOC106327987, LOC106305685, LOC106294652, LOC106298829, LOC106344314, LOC106325050, LOC106311753, LOC106295648, LOC106304555, LOC106305919,
LOC106311669, LOC106325386, LOC106315296, LOC106312046, LOC106307997, LOC106320841, LOC106311904, LOC106327521, LOC106341739, LOC106327716, LOC106321747, LOC106306403, LOC106319577, LOC106298776, LOC106332717, LOC106309236, LOC106327029, LOC106316199, LOC106342813, LOC106340075, LOC106337408, LOC106296201, LOC106329101, LOC106296163, LOC106313016,
LOC106313418, LOC106336185, LOC106304814, LOC106325699, LOC106324189, LOC106296504, LOC106299645, LOC106334044, LOC106335623, LOC106333429, LOC106299923, LOC106326399, LOC106306538, LOC106337461, LOC106318718, LOC106294932, LOC106296492, LOC106340140, LOC106293611, LOC106323838, LOC106331834, LOC106333967, LOC106295110, LOC106298759, LOC106342631,
LOC106319493, LOC106344130, LOC106317580, LOC106327984, LOC106295057, LOC106319016, LOC106339532, LOC106304192, TRNAR-CCG, LOC106315938, LOC106322758, LOC106306290, LOC106296498, LOC106334948, LOC106295192, LOC106318463, LOC106330717, LOC106311866, LOC106327395, LOC106304334, LOC106323896, LOC106316809, LOC106315391, LOC106336807, LOC106326390,
LOC106313473, LOC106314861, LOC106321002, LOC106322541, LOC106327763, LOC106317191, LOC106331930, LOC106297203, TRNAR-UCU, LOC106319544, LOC106315602, LOC106325659, LOC106320628, LOC106322498, LOC106303765, LOC106341283, LOC106309765, LOC106330960, LOC106300117, LOC106340013, LOC106300927, LOC106321055, LOC106331589, LOC106327055, LOC106317098,
LOC106322057, LOC106332826, LOC106344099, LOC106304829, LOC106326759, LOC106300061, LOC106325910, LOC106340704, LOC106336375, LOC106322906, LOC106317143, LOC106307592, LOC106299868, LOC106331730, LOC106299146, LOC106323195, LOC106340489, LOC106296743, LOC106328085, LOC106298928, LOC106299015, LOC106305970, LOC106302264, LOC106316437, LOC106341753,
LOC106319735, LOC106306349, LOC106315466, LOC106300735, LOC106319908, LOC106309394, LOC106299054, LOC106300008, LOC106303520, LOC106325894, LOC106320255, LOC106297978, LOC106314570, LOC106322896, LOC106332978, LOC106307830, LOC106332869, LOC106319108, LOC106328164, LOC106335401, LOC106325757, LOC106318965, LOC106296899, LOC106304454, LOC106311982,
LOC106342662, LOC106332513, LOC106342790, LOC106297678, LOC106339780, LOC106334708, LOC106310973, LOC106334262, LOC106329495, LOC106325912, LOC106342286, LOC106335924, LOC106307025, LOC106293365, LOC106295339, LOC106316824, LOC106306431, LOC106324469, LOC106319545, LOC106300999, LOC106335703, LOC106326886, LOC106330556, LOC106329179, LOC106316203,
LOC106319580, LOC106309995, LOC106307593, LOC106338774, LOC106329283, LOC106296085, LOC106324732, LOC106342931, LOC106328552, LOC106338702, LOC106313706, LOC106315679, LOC106315532, LOC106327165, LOC106300456, LOC106331822, LOC106298938, LOC106343855, LOC106294110, LOC106319004, LOC106319690, LOC106332772, LOC106331746, LOC106313920, LOC106293833,
LOC106324697, LOC106341986, LOC106312394, LOC106314807, LOC106317105, LOC106309395, LOC106340148, LOC106294505, LOC106317434, LOC106319885, LOC106317695, LOC106336246, LOC106312037, LOC106341033, LOC106299622, LOC106329497, LOC106302142, LOC106316727, LOC106319102, LOC106300657, LOC106306683, LOC106318967, LOC106327520, LOC106324379, LOC106341294,
LOC106311215, LOC106331858, LOC106329272, LOC106342949, LOC106332228, LOC106334864, LOC106336519, LOC106339669, LOC106331936, LOC106342289, LOC106317291, LOC106338692, LOC106342283, LOC106323168, LOC106317230, LOC106302206, LOC106306075, LOC106296834, LOC106330149, LOC106322815, LOC106316901, LOC106341625, LOC106338845, LOC106340945, LOC106333305,
LOC106317267, LOC106312610, LOC106310788, LOC106298189, LOC106331753, LOC106323558, LOC106318322, LOC106325631, LOC106306845, LOC106326757, LOC106322530, LOC106299566, LOC106312025, LOC106321068, LOC106342955, LOC106294121, LOC106295016, LOC106327318, LOC106328561, LOC106304754, LOC106337477, LOC106318627, LOC106309324, LOC106293074, LOC106325394,
LOC106325265, LOC106303345, LOC106292503, LOC106339094, LOC106321235, LOC106344141, LOC106299853, LOC106343919, LOC106318018, LOC106335293, LOC106334244, LOC106310350, LOC106342601, LOC106317370, LOC106298828, LOC106337288, LOC106334053, LOC106303933, LOC106318580, LOC106334007, LOC106300442, LOC106332221, LOC106302200, LOC106325354, LOC106308792,
LOC106320145, LOC106331494, LOC106337128, LOC106317044, LOC106298397, LOC106301038, LOC106317802, LOC106305838, LOC106309545, LOC106317672, LOC106335363, LOC106315345, LOC106298833, LOC106340518, LOC106324751, LOC106327360, LOC106327365, LOC106342913, LOC106313498, LOC106328334, LOC106334762, LOC106303858, LOC106295689, LOC106307645, LOC106336337,
LOC106293701, LOC106335802, LOC106304009, LOC106309457, LOC106311169, LOC106317286, LOC106327779, LOC106300030, LOC106302007, LOC106328700, LOC106308629, LOC106316735, LOC106331808, LOC106300384, LOC106313701, LOC106342220, LOC106336582, LOC106318357, LOC106327380, LOC106340525, LOC106320524, LOC106312883, LOC106341102, LOC106318490, LOC106336461,
LOC106298889, LOC106322830, LOC106313153, LOC106331417, LOC106344312, LOC106335509, LOC106301033, LOC106292714, LOC106325824, LOC106334238, LOC106315105, LOC106336543, LOC106307993, LOC106314457, LOC106342339, LOC106299126, LOC106332286, LOC106303214, LOC106306284, LOC106312616, LOC106299069, LOC106306688, LOC106341141, LOC106320799, LOC106318299,
LOC106325065, LOC106324986, LOC106342648, LOC106341016, LOC106327949, LOC106302747, LOC106292622, LOC106342777, LOC106334114, LOC106328616, LOC106329004, LOC106302043, LOC106322828, LOC106331756, LOC106310431, LOC106317544, LOC106336149, LOC106299507, LOC106309344, LOC106315707, LOC106327391, LOC106313609, LOC106295708, LOC106295043, LOC106325345,
LOC106327437, LOC106309051, LOC106303490, LOC106331845, LOC106325151, LOC106338193, LOC106294971, LOC106292751, LOC106317497, LOC106325511, LOC106307278, LOC106322901, LOC106328775, LOC106339949, LOC106303789, LOC106336392, LOC106302479, LOC106325525, LOC106315144, LOC106314392, LOC106309809, LOC106316523, LOC106306193, LOC106330027, LOC106293853,
LOC106333931, LOC106334861, LOC106329589, LOC106333025, LOC106306691, LOC106310800, LOC106325991, LOC106339471, LOC106318949, LOC106309568, LOC106293612, LOC106303517, LOC106340278, LOC106297265, LOC106300653, LOC106325260, LOC106337413, LOC106329377, LOC106292742, LOC106307637, LOC106297382, LOC106338789, LOC106327996, LOC106337592, LOC106300535,
LOC106329515, LOC106323859, LOC106308811, LOC106344541, LOC106304483, LOC106315486, LOC106316453, LOC106341759, LOC106313913, LOC106311667, LOC106336419, LOC106333180, LOC106305412, LOC106304929, LOC106329740, LOC106294138, LOC106327761, LOC106292523, LOC106307636, LOC106338883, LOC106293455, LOC106343134, LOC106296122, LOC106318696, LOC106301412,
LOC106301556, LOC106317047, LOC106303408, LOC106318076, LOC106339476, LOC106306487, LOC106342062, LOC106343552, LOC106293086, LOC106335369, LOC106299720, LOC106343936, LOC106331127, LOC106302812, LOC106336350, LOC106302680, LOC106299871, LOC106318690, LOC106303712, LOC106296840, LOC106303368, LOC106298200, LOC106329746, LOC106311454, LOC106320035,
LOC106332334, LOC106335231, LOC106307650, LOC106301646, LOC106327578, LOC106317102, LOC106294627, LOC106314156, LOC106316754, LOC106299748, LOC106307835, LOC106328524, LOC106329245, LOC106307135, LOC106342505, LOC106334198, LOC106293391, LOC106295691, LOC106292647, LOC106328139, LOC106301283, LOC106293207, LOC106340024, LOC106293268, LOC106317481

Regulon: LOC106343376 targets
